Organism: Kushneria marisflavi. Proteins placed by automatic annotation (unreviewed entries).

Sub-pathway: succinate from succinyl-CoA (ligase route)
Step 1 of 1: succinate--CoA ligase (ADP-forming) (EC 6.2.1.5); succinate--CoA ligase (GDP-forming) (EC 6.2.1.4). Genes: sucD (B9H00_02100, A0A240UKJ0), sucC (B9H00_02105, A0A240ULU6)
  succinate + ATP + CoA = succinyl-CoA + ADP + phosphate [RHEA:17661]
  GTP + succinate + CoA = succinyl-CoA + GDP + phosphate [RHEA:22120]

Sub-pathway: fumarate from succinate (eukaryal route)
Step 1 of 1: succinate dehydrogenase (EC 1.3.5.1). Genes: B9H00_02130 (A0A240ULL2)
  a quinone + succinate = fumarate + a quinol [RHEA:40523]

Sub-pathway: (S)-malate from fumarate
Step 1 of 1: fumarate hydratase (EC 4.2.1.2). Genes: aspA (B9H00_15980, A0A240USB5)
  (S)-malate = fumarate + H2O [RHEA:12460]

Sub-pathway: oxaloacetate from (S)-malate (quinone route)
Step 1 of 1: malate dehydrogenase (quinone) (EC 1.1.5.4). Genes: mqo (B9H00_13525, A0A240UR44), B9H00_13705 (A0A240USC5)
  (S)-malate + a quinone = a quinol + oxaloacetate [RHEA:46012]

Sub-pathway: isocitrate from oxaloacetate
Step 1 of 2: citrate synthase (unknown stereospecificity) (EC 2.3.3.16); citrate (Si)-synthase (EC 2.3.3.1). Genes: B9H00_02145 (A0A240ULX0)
  oxaloacetate + acetyl-CoA + H2O = citrate + CoA + H(+) [RHEA:16845]
Step 2 of 2: aconitate hydratase (EC 4.2.1.3). Genes: B9H00_12390 (A0A240URT5)
  citrate = D-threo-isocitrate [RHEA:10336]

Not placed at a step:
Other members. Genes: B9H00_02135 (A0A240UKI8)

Pathway: tricarboxylic acid cycle (carbohydrate metabolism) in Kushneria marisflavi.
